Pathway: Dioxin degradation - Xanthobacter dioxanivorans
KEGG pathway xdi00621
Organism: Xanthobacter dioxanivorans (Prokaryotes > Bacteria > Alphaproteobacteria > Xanthobacter)
Genes are placed on KEGG's reference pathway by orthology. The organism may not use every step.
Class: Metabolism > Xenobiotics biodegradation and metabolism

[Reactions]
  2-Hydroxy-2,4-pentadienoate => 4-Hydroxy-2-oxopentanoate. 2-Hydroxy-2,4-pentadienoate + H2O <=> 4-Hydroxy-2-oxopentanoate (R02601, EC 4.2.1.80). Catalysed by 2-keto-4-pentenoate hydratase: EZH22_00045.
  4-Hydroxy-2-oxopentanoate => Pyruvate + Acetaldehyde. Acetaldehyde + Pyruvate <=> 4-Hydroxy-2-oxopentanoate (R00750, EC 4.1.3.39). Catalysed by 4-hydroxy 2-oxovalerate aldolase: dmpG (EZH22_00035).
  Acetaldehyde => Acetyl-CoA. Acetaldehyde + CoA + NAD+ <=> Acetyl-CoA + NADH + H+ (R00228, EC 1.2.1.10). Catalysed by acetaldehyde dehydrogenase: EZH22_00040.
  2-Hydroxymuconate <=> gamma-Oxalocrotonate (R03966, EC 5.3.2.6). Catalysed by 4-oxalocrotonate tautomerase: EZH22_01300.
